IMP biosynthesis via salvage pathway in Pyrinomonas methylaliphatogenes

Class: Purine metabolism. Proteins placed by automatic annotation (unreviewed entries).

Sub-pathway: IMP from hypoxanthine
Step 1 of 1: hypoxanthine phosphoribosyltransferase (EC 2.4.2.8). Genes: PYK22_02501 (A0A0B6WZC0)
  GMP + diphosphate = guanine + 5-phospho-alpha-D-ribose 1-diphosphate [RHEA:25424]
  IMP + diphosphate = hypoxanthine + 5-phospho-alpha-D-ribose 1-diphosphate [RHEA:17973]
